Peptidoglycan biosynthesis in unclassified Alistipes (metagenomic species pangenome msp_0335)
Subsystem of Gut microbiome atlas model msp_0335, a genome-scale metabolic model of unclassified Alistipes (metagenomic species pangenome msp_0335). It holds 8 reactions.
The model file names no subsystems; reactions are grouped by the subsystem or pathway that their identifiers have in BiGG, VMH, KEGG or MetaCyc, so a group may be only a fragment of its pathway.

1. UDP-N-acetylmuramoyl-L-alanyl-D-glutamyl-L-lysine:alanyl-D-alanine (rxn03140), EC 6.3.2.10
   ATP + Ala-Ala + UDP-N-acetylmuramoyl-L-alanyl-D-glutamyl-L-lysine → ADP + Phosphate + H+ + UDP-N-acetylmuramoyl-L-alanyl-D-glutamyl-L-lysyl-D-alanyl-D-alanine  (cytosol)

2. UDP-N-acetylmuramoyl-L-alanyl-D-glutamyl-L-lysine:alanyl-D-alanine (rxn03141), EC 6.3.2.10
   ATP + Ala-Ala + UDP-N-acetylmuramoyl-L-alanyl-gamma-D-glutamyl-L-lysine → ADP + Phosphate + H+ + UDPMurAc(oyl-L-Ala-D-gamma-Glu-L-Lys-D-Ala-D-Ala)  (cytosol)

3. UDPMurAc(oyl-L-Ala-D-gamma-Glu-L-Lys-D-Ala-D-Ala):undecaprenyl- (rxn03903), EC 2.7.8.13
   Undecaprenylphosphate + UDPMurAc(oyl-L-Ala-D-gamma-Glu-L-Lys-D-Ala-D-Ala) ⇌ UMP + MurAc(oyl-L-Ala-D-gamma-Glu-L-Lys-D-Ala-D-Ala)-diphospho- undecaprenol  (cytosol)

4. UDPMurAc(oyl-L-Ala-D-gamma-Glu-L-Lys-D-Ala-D-Ala):undecaprenyl- (rxn03904), EC 2.7.8.13
   Undecaprenylphosphate + UDP-N-acetylmuramoyl-L-alanyl-D-glutamyl-6-carboxy-L-lysyl-D-alanyl- D-alanine ⇌ UMP + Undecaprenyl-diphospho-N-acetylmuramoyl-L-alanyl-D-glutamyl-meso-2-6-diaminopimeloyl-D-alanyl-D-alanine  (cytosol)

5. UDP-N-acetylglucosamine-N-acetylmuramyl-(pentapeptide)pyrophosphoryl-undecaprenol N-acetylglucosamine transferase (rxn03408), EC 2.4.1.227
   UDP-N-acetylglucosamine + Undecaprenyl-diphospho-N-acetylmuramoyl-L-alanyl-D-glutamyl-meso-2-6-diaminopimeloyl-D-alanyl-D-alanine ⇌ UDP + Undecaprenyl-diphospho-N-acetylmuramoyl--N-acetylglucosamine-L-ala-D-glu-meso-2-6-diaminopimeloyl-D-ala-D-ala  (cytosol)

6. UDP-N-acetylglucosamine-N-acetylmuramyl-(pentapeptide)pyrophosphoryl-undecaprenol N-acetylglucosamine transferase (rxn03933), EC 2.4.1.227
   UDP-N-acetylglucosamine + MurAc(oyl-L-Ala-D-gamma-Glu-L-Lys-D-Ala-D-Ala)-diphospho- undecaprenol ⇌ UDP + Undecaprenyl-diphospho-N-acetylmuramoyl-(N-acetylglucosamine)-L-alanyl-gamma-D-glutamyl-L-lysyl-D-alanyl-D-alanine  (cytosol)

7. Undecaprenyl-diphospho-N-acetylmuramoyl-(N-acetylglucosamine)- (rxn03407), EC 6.3.1.2
   ATP + NH3 + Undecaprenyl-diphospho-N-acetylmuramoyl-(N-acetylglucosamine)-L-alanyl-gamma-D-glutamyl-L-lysyl-D-alanyl-D-alanine → ADP + Phosphate + H+ + Undecaprenyl-diphospho-N-acetylmuramoyl-(N-acetylglucosamine)-L-alanyl-D-isoglutaminyl-L-lysyl-D-alanyl-D-alanine  (cytosol)

8. Undecaprenyl-diphosphate phosphohydrolase (rxn03901), EC 3.6.1.27
   H2O + Bactoprenyl diphosphate → Phosphate + H+ + Undecaprenylphosphate  (cytosol)